Valine, leucine and isoleucine degradation - Sorex fumeus (smoky shrew)
KEGG pathway sfum00280
Organism: Sorex fumeus (smoky shrew) (Eukaryotes > Animals > Mammals > Eulipotyphla)
Projected from a reference pathway through KEGG orthologs, so not all of it need apply to this organism.
Class: Metabolism > Amino acid metabolism

## Leucine degradation, leucine => acetoacetate + acetyl-CoA (module M00036, complete in this genome)
1. L-Leucine <=> 4-Methyl-2-oxopentanoate. L-Leucine + 2-Oxoglutarate <=> 4-Methyl-2-oxopentanoate + L-Glutamate (R01090, EC 2.6.1.42). Catalysed by branched-chain amino acid aminotransferase: BCAT1 (130042399), BCAT2 (130043593).
2. 4-Methyl-2-oxopentanoate + Enzyme N6-(lipoyl)lysine => [Dihydrolipoyllysine-residue (2-methylpropanoyl)transferase] S-(3-methylbutanoyl)dihydrolipoyllysine. 4-Methyl-2-oxopentanoate + Thiamin diphosphate <=> 3-Methyl-1-hydroxybutyl-ThPP + CO2 (R07601, EC 1.2.4.4). Catalysed by 2-oxoisovalerate dehydrogenase E1 component subunit alpha: BCKDHA (130044164); 2-oxoisovalerate dehydrogenase E1 component subunit beta: BCKDHB (130019103). Then: 3-Methyl-1-hydroxybutyl-ThPP + Enzyme N6-(lipoyl)lysine <=> [Dihydrolipoyllysine-residue (2-methylpropanoyl)transferase] S-(3-methylbutanoyl)dihydrolipoyllysine + Thiamin diphosphate (R07602, EC 1.2.4.4). Catalysed by 2-oxoisovalerate dehydrogenase E1 component subunit alpha: BCKDHA; 2-oxoisovalerate dehydrogenase E1 component subunit beta: BCKDHB.
3. [Dihydrolipoyllysine-residue (2-methylpropanoyl)transferase] S-(3-methylbutanoyl)dihydrolipoyllysine => 3-Methylbutanoyl-CoA + Enzyme N6-(dihydrolipoyl)lysine. 3-Methylbutanoyl-CoA + Enzyme N6-(dihydrolipoyl)lysine <=> CoA + [Dihydrolipoyllysine-residue (2-methylpropanoyl)transferase] S-(3-methylbutanoyl)dihydrolipoyllysine (R04097, EC 2.3.1.168). Catalysed by 2-oxoisovalerate dehydrogenase E2 component (dihydrolipoyl transacylase): DBT (130015771).
4. Enzyme N6-(dihydrolipoyl)lysine => Enzyme N6-(lipoyl)lysine. Enzyme N6-(dihydrolipoyl)lysine + NAD+ <=> Enzyme N6-(lipoyl)lysine + NADH + H+ (R07618, EC 1.8.1.4). Catalysed by dihydrolipoyl dehydrogenase: DLD (130027341).
5. From the product of step 3: 3-Methylbutanoyl-CoA => 3-Methylcrotonyl-CoA. 3-Methylbutanoyl-CoA + FAD <=> 3-Methylcrotonyl-CoA + FADH2 (R04095, EC 1.3.8.4, 1.3.8.7). Catalysed by acyl-CoA dehydrogenase: ACADM (130031558); isovaleryl-CoA dehydrogenase: IVD (130041336).
6. 3-Methylcrotonyl-CoA => 3-Methylglutaconyl-CoA. ATP + 3-Methylcrotonyl-CoA + HCO3- <=> ADP + Orthophosphate + 3-Methylglutaconyl-CoA (R04138, EC 6.4.1.4). Catalysed by 3-methylcrotonyl-CoA carboxylase alpha subunit: MCCC1 (130030631); 3-methylcrotonyl-CoA carboxylase beta subunit: MCCC2 (130021714).
7. 3-Methylglutaconyl-CoA <=> (S)-3-Hydroxy-3-methylglutaryl-CoA. (S)-3-Hydroxy-3-methylglutaryl-CoA <=> 3-Methylglutaconyl-CoA + H2O (R02085, EC 4.2.1.18). Catalysed by methylglutaconyl-CoA hydratase: AUH (130035387).
8. (S)-3-Hydroxy-3-methylglutaryl-CoA => Acetoacetate. (S)-3-Hydroxy-3-methylglutaryl-CoA <=> Acetyl-CoA + Acetoacetate (R01360, EC 4.1.3.4). Catalysed by hydroxymethylglutaryl-CoA lyase: HMGCLL1 (130026151), HMGCL (130031816).

## Propanoyl-CoA metabolism, propanoyl-CoA => succinyl-CoA (module M00741, complete in this genome)
1. Propanoyl-CoA => (S)-Methylmalonyl-CoA. ATP + Propanoyl-CoA + HCO3- <=> ADP + Orthophosphate + (S)-Methylmalonyl-CoA (R01859, EC 6.4.1.3). Catalysed by propionyl-CoA carboxylase alpha subunit: PCCA (130019190); propionyl-CoA carboxylase beta subunit: PCCB (130030359).
2. (S)-Methylmalonyl-CoA <=> (R)-Methylmalonyl-CoA. (R)-Methylmalonyl-CoA <=> (S)-Methylmalonyl-CoA (R02765, EC 5.1.99.1). Catalysed by methylmalonyl-CoA/ethylmalonyl-CoA epimerase: MCEE (130032932).
3. (R)-Methylmalonyl-CoA <=> Succinyl-CoA (R00833, EC 5.4.99.2). Catalysed by methylmalonyl-CoA mutase: MMUT (130034616).

## Further reactions
  3-Methyl-2-oxobutanoic acid + Thiamin diphosphate => 2-Methyl-1-hydroxypropyl-ThPP. 3-Methyl-2-oxobutanoic acid + Thiamin diphosphate <=> 2-Methyl-1-hydroxypropyl-ThPP + CO2 (R07599, EC 1.2.4.4). Catalysed by 2-oxoisovalerate dehydrogenase E1 component subunit alpha: BCKDHA; 2-oxoisovalerate dehydrogenase E1 component subunit beta: BCKDHB.
  2-Methyl-1-hydroxypropyl-ThPP + Enzyme N6-(lipoyl)lysine <=> [Dihydrolipoyllysine-residue (2-methylpropanoyl)transferase] S-(2-methylpropanoyl)dihydrolipoyllysine + Thiamin diphosphate (R07600, EC 1.2.4.4). Catalysed by 2-oxoisovalerate dehydrogenase E1 component subunit alpha: BCKDHA; 2-oxoisovalerate dehydrogenase E1 component subunit beta: BCKDHB.
  (S)-3-Methyl-2-oxopentanoic acid + Thiamin diphosphate => 2-Methyl-1-hydroxybutyl-ThPP. (S)-3-Methyl-2-oxopentanoic acid + Thiamin diphosphate <=> 2-Methyl-1-hydroxybutyl-ThPP + CO2 (R07603, EC 1.2.4.4). Catalysed by 2-oxoisovalerate dehydrogenase E1 component subunit alpha: BCKDHA; 2-oxoisovalerate dehydrogenase E1 component subunit beta: BCKDHB.
  Enzyme N6-(lipoyl)lysine + 2-Methyl-1-hydroxybutyl-ThPP => [Dihydrolipoyllysine-residue (2-methylpropanoyl)transferase] S-(2-methylbutanoyl)dihydrolipoyllysine + Thiamin diphosphate. 2-Methyl-1-hydroxybutyl-ThPP + Enzyme N6-(lipoyl)lysine <=> [Dihydrolipoyllysine-residue (2-methylpropanoyl)transferase] S-(2-methylbutanoyl)dihydrolipoyllysine + Thiamin diphosphate (R07604, EC 1.2.4.4). Catalysed by 2-oxoisovalerate dehydrogenase E1 component subunit alpha: BCKDHA; 2-oxoisovalerate dehydrogenase E1 component subunit beta: BCKDHB.
  [Dihydrolipoyllysine-residue (2-methylpropanoyl)transferase] S-(2-methylbutanoyl)dihydrolipoyllysine => (S)-2-Methylbutanoyl-CoA + Enzyme N6-(dihydrolipoyl)lysine. (S)-2-Methylbutanoyl-CoA + Enzyme N6-(dihydrolipoyl)lysine <=> CoA + [Dihydrolipoyllysine-residue (2-methylpropanoyl)transferase] S-(2-methylbutanoyl)dihydrolipoyllysine (R03174, EC 2.3.1.168). Catalysed by 2-oxoisovalerate dehydrogenase E2 component (dihydrolipoyl transacylase): DBT.
  (S)-2-Methylbutanoyl-CoA => 2-Methylbut-2-enoyl-CoA. (S)-2-Methylbutanoyl-CoA + Acceptor <=> 2-Methylbut-2-enoyl-CoA + Reduced acceptor (R03172, EC 1.3.8.1, 1.3.8.5, 1.3.8.7). Catalysed by butyryl-CoA dehydrogenase: ACADS (130039129); acyl-CoA dehydrogenase: ACADM; short-chain 2-methylacyl-CoA dehydrogenase: ACADSB (130029610).
  2-Methylbut-2-enoyl-CoA => (2S,3S)-3-Hydroxy-2-methylbutanoyl-CoA. (2S,3S)-3-Hydroxy-2-methylbutanoyl-CoA <=> 2-Methylbut-2-enoyl-CoA + H2O (R04204, EC 4.2.1.17). Catalysed by enoyl-CoA hydratase: ECHS1 (130015951); enoyl-CoA hydratase / 3-hydroxyacyl-CoA dehydrogenase / 3,2-trans-enoyl-CoA isomerase: EHHADH (130030528); enoyl-CoA hydratase / long-chain 3-hydroxyacyl-CoA dehydrogenase: HADHA (130031643).
  (2S,3S)-3-Hydroxy-2-methylbutanoyl-CoA <=> 2-Methylacetoacetyl-CoA. (2S,3S)-3-Hydroxy-2-methylbutanoyl-CoA + NAD+ <=> 2-Methylacetoacetyl-CoA + NADH + H+ (R04203, EC 1.1.1.178, 1.1.1.35). Catalysed by 3-hydroxyacyl-CoA dehydrogenase: HADH (130023660); enoyl-CoA hydratase / 3-hydroxyacyl-CoA dehydrogenase / 3,2-trans-enoyl-CoA isomerase: EHHADH; 3-hydroxyacyl-CoA dehydrogenase / 3-hydroxy-2-methylbutyryl-CoA dehydrogenase: HSD17B10 (130038186).
  2-Methylacetoacetyl-CoA => Propanoyl-CoA + Acetyl-CoA. Propanoyl-CoA + Acetyl-CoA <=> CoA + 2-Methylacetoacetyl-CoA (R00927, EC 2.3.1.16). Catalysed by acetyl-CoA acyltransferase 2: ACAA2 (130045323); acetyl-CoA acyltransferase: HADHB (130031773); acetyl-CoA acyltransferase 1: ACAA1 (130037391).
  Acetyl-CoA <=> Acetoacetyl-CoA. 2 Acetyl-CoA <=> CoA + Acetoacetyl-CoA (R00238, EC 2.3.1.16, 2.3.1.9). Catalysed by acetyl-CoA C-acetyltransferase: ACAT1 (130016889), ACAT2 (130034487), 130034488; acetyl-CoA acyltransferase 2: ACAA2; acetyl-CoA acyltransferase: HADHB; acetyl-CoA acyltransferase 1: ACAA1.
  Acetyl-CoA + Acetoacetyl-CoA => (S)-3-Hydroxy-3-methylglutaryl-CoA. (S)-3-Hydroxy-3-methylglutaryl-CoA + CoA <=> Acetyl-CoA + H2O + Acetoacetyl-CoA (R01978, EC 2.3.3.10). Catalysed by hydroxymethylglutaryl-CoA synthase: HMGCS1 (130021379), HMGCS2 (130031577).
  [Dihydrolipoyllysine-residue (2-methylpropanoyl)transferase] S-(2-methylpropanoyl)dihydrolipoyllysine => 2-Methylpropanoyl-CoA + Enzyme N6-(dihydrolipoyl)lysine. 2-Methylpropanoyl-CoA + Enzyme N6-(dihydrolipoyl)lysine <=> CoA + [Dihydrolipoyllysine-residue (2-methylpropanoyl)transferase] S-(2-methylpropanoyl)dihydrolipoyllysine (R02662, EC 2.3.1.168). Catalysed by 2-oxoisovalerate dehydrogenase E2 component (dihydrolipoyl transacylase): DBT.
  2-Methylpropanoyl-CoA => 2-Methylprop-2-enoyl-CoA. 2-Methylpropanoyl-CoA + Acceptor <=> 2-Methylprop-2-enoyl-CoA + Reduced acceptor (R02661, EC 1.3.8.1, 1.3.8.5, 1.3.8.7, 1.3.99.-). Catalysed by butyryl-CoA dehydrogenase: ACADS; acyl-CoA dehydrogenase: ACADM; short-chain 2-methylacyl-CoA dehydrogenase: ACADSB; isobutyryl-CoA dehydrogenase: ACAD8 (130039599).
  2-Methylprop-2-enoyl-CoA => (S)-3-Hydroxyisobutyryl-CoA. 2-Methylprop-2-enoyl-CoA + H2O <=> (S)-3-Hydroxyisobutyryl-CoA (R04224, EC 4.2.1.17). Catalysed by enoyl-CoA hydratase: ECHS1; enoyl-CoA hydratase / 3-hydroxyacyl-CoA dehydrogenase / 3,2-trans-enoyl-CoA isomerase: EHHADH; enoyl-CoA hydratase / long-chain 3-hydroxyacyl-CoA dehydrogenase: HADHA.
  (S)-3-Hydroxyisobutyryl-CoA => (S)-3-Hydroxyisobutyrate. (S)-3-Hydroxyisobutyryl-CoA + H2O <=> CoA + (S)-3-Hydroxyisobutyrate (R05064, EC 3.1.2.4). Catalysed by 3-hydroxyisobutyryl-CoA hydrolase: HIBCH (130021013).
  (S)-3-Hydroxyisobutyrate <=> (S)-Methylmalonate semialdehyde. (S)-3-Hydroxyisobutyrate + NAD+ <=> (S)-Methylmalonate semialdehyde + NADH + H+ (R05066, EC 1.1.1.31). Catalysed by 3-hydroxyisobutyrate dehydrogenase: HIBADH (130027758).
  (S)-Methylmalonate semialdehyde => Methylmalonate. (S)-Methylmalonate semialdehyde + NAD+ + H2O <=> Methylmalonate + NADH + H+ (R03869, EC 1.2.1.3). Catalysed by aldehyde dehydrogenase (NAD+): ALDH2 (130016493), ALDH1B1 (130026330), ALDH16A1 (130043835), ALDH3A2 (130044223); aldehyde dehydrogenase family 9 member A1: ALDH9A1 (130018804); aldehyde dehydrogenase family 7 member A1: ALDH7A1 (130032795).
  Methylmalonate => (R)-Methylmalonyl-CoA. Methylmalonate + CoA + ATP <=> (R)-Methylmalonyl-CoA + AMP + Diphosphate (R03383, EC 6.2.1.-). Catalysed by malonyl-CoA/methylmalonyl-CoA synthetase: ACSF3 (130043335).
  (S)-Methylmalonate semialdehyde => Methylmalonate. Methylmalonate + Hydrogen peroxide <=> (S)-Methylmalonate semialdehyde + Oxygen + H2O (R03871, EC 1.2.3.1). Catalysed by aldehyde oxidase: 130021015, 130021016, AOX1 (130021027).
  3-Methylcrotonyl-CoA <=> 3-Hydroxyisovaleryl-CoA. 3-Hydroxyisovaleryl-CoA <=> 3-Methylcrotonyl-CoA + H2O (R04137, EC 4.2.1.17). Catalysed by enoyl-CoA hydratase: ECHS1; enoyl-CoA hydratase / 3-hydroxyacyl-CoA dehydrogenase / 3,2-trans-enoyl-CoA isomerase: EHHADH; enoyl-CoA hydratase / long-chain 3-hydroxyacyl-CoA dehydrogenase: HADHA.
  Acetoacetate <=> Acetoacetyl-CoA. Succinyl-CoA + Acetoacetate <=> Succinate + Acetoacetyl-CoA (R00410, EC 2.8.3.5). Catalysed by 3-oxoacid CoA-transferase: OXCT1 (130021399).
  Acetoacetate => Acetoacetyl-CoA. ATP + Acetoacetate + CoA <=> AMP + Diphosphate + Acetoacetyl-CoA (R01357, EC 6.2.1.16). Catalysed by acetoacetyl-CoA synthetase: AACS (130039514).
  L-Valine <=> 3-Methyl-2-oxobutanoic acid. L-Valine + 2-Oxoglutarate <=> 3-Methyl-2-oxobutanoic acid + L-Glutamate (R01214, EC 2.6.1.42). Catalysed by branched-chain amino acid aminotransferase: BCAT1, BCAT2.
  (R)-3-Amino-2-methylpropanoate <=> 2-Methyl-3-oxopropanoate. (R)-3-Amino-2-methylpropanoate + Pyruvate <=> 2-Methyl-3-oxopropanoate + L-Alanine (R02050, EC 2.6.1.40). Catalysed by alanine-glyoxylate transaminase / (R)-3-amino-2-methylpropionate-pyruvate transaminase: AGXT2 (130021403).
  2-Methyl-3-oxopropanoate => Propanoyl-CoA. 2-Methyl-3-oxopropanoate + CoA + NAD+ <=> Propanoyl-CoA + CO2 + NADH + H+ (R00922, EC 1.2.1.27). Catalysed by malonate-semialdehyde dehydrogenase (acetylating) / methylmalonate-semialdehyde dehydrogenase: ALDH6A1 (130041767).
  L-Isoleucine => (S)-3-Methyl-2-oxopentanoic acid. L-Isoleucine + H2O + Oxygen <=> (S)-3-Methyl-2-oxopentanoic acid + Ammonia + Hydrogen peroxide (R02197, EC 1.4.3.2). Catalysed by L-amino-acid oxidase: IL4I1 (130043310).
  L-Isoleucine <=> (S)-3-Methyl-2-oxopentanoic acid. L-Isoleucine + 2-Oxoglutarate <=> (S)-3-Methyl-2-oxopentanoic acid + L-Glutamate (R02199, EC 2.6.1.42). Catalysed by branched-chain amino acid aminotransferase: BCAT1, BCAT2.
  L-3-Aminoisobutanoate <=> (S)-Methylmalonate semialdehyde. L-3-Aminoisobutanoate + 2-Oxoglutarate <=> (S)-Methylmalonate semialdehyde + L-Glutamate (R04188, EC 2.6.1.22). Catalysed by 4-aminobutyrate aminotransferase / (S)-3-amino-2-methylpropionate transaminase: ABAT (130016687).

## Modules complete in this genome
  Leucine degradation, leucine => acetoacetate + acetyl-CoA (M00036)
  Propanoyl-CoA metabolism, propanoyl-CoA => succinyl-CoA (M00741)
